Organism: Buttiauxella brennerae ATCC 51605. Proteins placed by automatic annotation (unreviewed entries).

Sub-pathway: L-asparagine from L-aspartate (ammonia route)
Step 1 of 1: aspartate--ammonia ligase (EC 6.3.1.1). Genes: asnA (M975_3802, A0A1B7IGT2)
  L-aspartate + NH4(+) + ATP = L-asparagine + AMP + diphosphate + H(+) [RHEA:11372]

Pathway: L-asparagine biosynthesis (amino-acid biosynthesis) in Buttiauxella brennerae ATCC 51605.
